Succinyl-CoA degradation in Boletus reticuloceps

Class: Ketone metabolism. Proteins placed by automatic annotation (unreviewed entries).

Sub-pathway: acetoacetyl-CoA from succinyl-CoA
Step 1 of 1: 3-oxoacid CoA-transferase (EC 2.8.3.5). Genes: JVT61DRAFT_11631 (A0A8I2YXV5), JVT61DRAFT_11632 (A0A8I3AD96)
  a 3-oxo acid + succinyl-CoA = a 3-oxoacyl-CoA + succinate [RHEA:24564]
